Vesicle trafficking > post-Golgi trafficking > clathrin coated vesicle (CCV) machinery > CCV accessory factor activities
Acer truncatum, MapMan bin assignment (PLAZA 5.0)

Identifier: 22.3.1.8
Parent bin: Vesicle trafficking > post-Golgi trafficking > clathrin coated vesicle (CCV) machinery
Child terms with annotated genes: Vesicle trafficking > post-Golgi trafficking > clathrin coated vesicle (CCV) machinery > CCV accessory factor activities > clathrin assembly protein (AP180) (1); Vesicle trafficking > post-Golgi trafficking > clathrin coated vesicle (CCV) machinery > CCV accessory factor activities > adaptor protein (ECA1/2) (3); Vesicle trafficking > post-Golgi trafficking > clathrin coated vesicle (CCV) machinery > CCV accessory factor activities > regulatory protein (MTV1) (1); Vesicle trafficking > post-Golgi trafficking > clathrin coated vesicle (CCV) machinery > CCV accessory factor activities > clathrin uncoating protein (AUL) (6); Vesicle trafficking > post-Golgi trafficking > clathrin coated vesicle (CCV) machinery > CCV accessory factor activities > clathrin assembly protein (PICALM9) (1)

Vesicle trafficking > post-Golgi trafficking > clathrin coated vesicle (CCV) machinery > CCV accessory factor activities > clathrin assembly protein (AP180) (1):
- Atru.chr6.3255

Vesicle trafficking > post-Golgi trafficking > clathrin coated vesicle (CCV) machinery > CCV accessory factor activities > adaptor protein (ECA1/2) (3):
- Atru.chr11.645
- Atru.chr7.758
- Atru.chr7.780

Vesicle trafficking > post-Golgi trafficking > clathrin coated vesicle (CCV) machinery > CCV accessory factor activities > regulatory protein (MTV1) (1):
Atru.chr1.3467

Vesicle trafficking > post-Golgi trafficking > clathrin coated vesicle (CCV) machinery > CCV accessory factor activities > clathrin uncoating protein (AUL) (6):
- Atru.chr10.1091
- Atru.chr13.1547
- Atru.chr13.521_Atru.chr13.522
- Atru.chr13.527_Atru.chr13.528
- Atru.chr3.622
- Atru.chr6.3474

Vesicle trafficking > post-Golgi trafficking > clathrin coated vesicle (CCV) machinery > CCV accessory factor activities > clathrin assembly protein (PICALM9) (1):
- Atru.chr11.1000
